Organism: Fragaria vesca
Source: MapMan bin assignment (PLAZA 5.0)

Genes assigned to this bin (1):
- FvH4_7g03410

MapMan bin: RNA biosynthesis > organelle machinery > RNA polymerase activities > plastid-encoded RNA polymerase (PEP) complex > essential co-factor components > component PAP10/TrxZ
Identifier: 15.6.1.2.2.10
Parent bin: RNA biosynthesis > organelle machinery > RNA polymerase activities > plastid-encoded RNA polymerase (PEP) complex > essential co-factor components
